Phytohormone action > signalling peptides > NCRP (non-cysteine-rich-peptide) category > GLV/RGF/CLEL-peptide activity > RGF-peptide receptor (RGFR)
Durio zibethinus, MapMan bin assignment (PLAZA 5.0)

Identifier: 11.10.1.8.2
Parent bin: Phytohormone action > signalling peptides > NCRP (non-cysteine-rich-peptide) category > GLV/RGF/CLEL-peptide activity

Genes assigned to this bin (10):
Duzib205G0245 Duzib268G0065 Duzib212G0815 Duzib213G0426 Duzib093G2090 Duzib138G0670 Duzib151G0440 Duzib116G0722 Duzib093G2103 Duzib133G0484
